Organism: Arabidopsis lyrata
Source: AlyrataCyc enzyme list, placed on PMN pathways by enzyme name (computationally predicted pathway/genome database)

Reactions in order:
1. α-D-glucose 6-phosphate <=> β-D-fructofuranose 6-phosphate (EC 5.3.1.9)
   enzyme: glucose-6-phosphate isomerase, encoded by AL1G53360, AL7G28580
2. β-D-fructofuranose 6-phosphate <=> D-mannopyranose 6-phosphate (EC 5.3.1.8)
   enzyme: mannose-6-phosphate isomerase, encoded by AL5G23020, AL5G15670, AL3G11940, AL2G25420
3. D-mannopyranose 6-phosphate => α-D-mannose 1-phosphate (EC 5.4.2.8)
   enzyme: phosphomannomutase, encoded by AL6G28620, AL2G30270, AL4G44990
4. H+ + α-D-mannose 1-phosphate + GTP => GDP-α-D-mannose + diphosphate (EC 2.7.7.13)
   enzyme: mannose-1-phosphate guanylyltransferase, encoded by AL3G42290, AL4G37250, AL2G34790, AL5G36790

Genes (13): AL1G53360, AL7G28580, AL5G23020, AL5G15670, AL3G11940, AL2G25420, AL6G28620, AL2G30270, AL4G44990, AL3G42290, AL4G37250, AL2G34790, AL5G36790

Pathway name: GDP-mannose biosynthesis

Identifier: PWY-5659
Pathway class: GDP-sugar Biosynthesis
Linked pathways: GDP-α-D-mannose -> GDP-L-fucose biosynthesis I (from GDP-D-mannose)
Evidence in the reference record: experimental

Summary (from the reference record of this pathway):
General Information: Most of the carbon fixed by higher plants is used in the the synthesis of the cell wall. In addition, smaller amounts are also incorporated into a variety of glycosylated molecules, such as glycoproteins, proteoglycans and glycolipids. The enzymes involved in the synthesis of these molecules are known as glycosyltransferases, which utilize nucleoside 5'-diphospho-sugars (also known as or NTP-sugars, sugar nucleotides or nucleotide sugars) as donor substrates. Two of the major points of synthesis of NTP-sugars are the synthesis of UDP-D-glucose and GDP-α-D-mannose, from which most other NTP-sugars are derived. GDP-α-D-mannose is synthesized from α-D-mannose 1-phosphate and GTP by a GDP-mannose pyrophosphorylase. GDP-mannose is a precursor for a number of other GDP-sugars including GDP-L-fucose and GDP-β-L-galactose, the latter being involved in ascorbic acid (vitamin C) biosynthesis (see L-ascorbate biosynthesis I (L-galactose pathway)). Furthermore, GDP-mannose is important for the addition of mannose residues to cell wall molecules [PMID 11226227], as well as a precursor of GDP-fucose (see GDP-L-fucose biosynthesis I (from GDP-D-mannose)), which is used to add fucose residues [PMID 10373113, 11226227].
